Menaquinone biosynthesis in Cenarchaeum symbiosum A

Class: Quinol/quinone metabolism. Proteins placed by automatic annotation (unreviewed entries).

Member: cyclic dehypoxanthinyl futalosine synthase (EC 1.21.98.1). Genes: mqnC (CENSYa_0199, A0RU25)
  dehypoxanthine futalosine + S-adenosyl-L-methionine = cyclic dehypoxanthinylfutalosinate + 5'-deoxyadenosine + L-methionine + H(+) [RHEA:33083]
Member: 5,8-dihydroxy-2-naphthoate synthase (EC 4.1.99.29). Genes: mqnD (CENSYa_0919, A0RW34)
  cyclic dehypoxanthinylfutalosinate = 1,4-dihydroxy-6-naphthoate + dihydroxyacetone [RHEA:33087]
Other members. Genes: mena (CENSYa_1185, O74051)
